L-cysteine biosynthesis in Monilinia laxa

Class: Amino-acid biosynthesis. Proteins placed by automatic annotation (unreviewed entries).

Sub-pathway: L-cysteine from L-homocysteine and L-serine
Step 1 of 2: cystathionine beta-synthase (EC 4.2.1.22). Genes: EYC80_006497 (A0A5N6JS42)
  L-homocysteine + L-serine = L,L-cystathionine + H2O [RHEA:10112]
